Pathway: Histidine metabolism - Frankia casuarinae
KEGG pathway fra00340
Organism: Frankia casuarinae (Prokaryotes > Bacteria > Actinomycetota > Frankia)
Derived from the reference map by orthology, which does not show that the pathway is active here.
Class: Metabolism > Amino acid metabolism

Histidine biosynthesis, PRPP => histidine (module M00026, complete in this genome):
1) 5-Phospho-alpha-D-ribose 1-diphosphate <=> 1-(5-Phospho-D-ribosyl)-ATP. 1-(5-Phospho-D-ribosyl)-ATP + Diphosphate <=> ATP + 5-Phospho-alpha-D-ribose 1-diphosphate (R01071, EC 2.4.2.17). Catalysed by ATP phosphoribosyltransferase: Francci3_4316.
2) 1-(5-Phospho-D-ribosyl)-ATP => Phosphoribosyl-AMP. 1-(5-Phospho-D-ribosyl)-ATP + H2O <=> Phosphoribosyl-AMP + Diphosphate (R04035, EC 3.6.1.31). Catalysed by phosphoribosyl-ATP pyrophosphohydrolase: Francci3_4317.
3) Phosphoribosyl-AMP => 5-(5-Phospho-D-ribosylaminoformimino)-1-(5-phosphoribosyl)-imidazole-4-carboxamide. Phosphoribosyl-AMP + H2O <=> 5-(5-Phospho-D-ribosylaminoformimino)-1-(5-phosphoribosyl)-imidazole-4-carboxamide (R04037, EC 3.5.4.19). Catalysed by phosphoribosyl-AMP cyclohydrolase: Francci3_3021.
4) 5-(5-Phospho-D-ribosylaminoformimino)-1-(5-phosphoribosyl)-imidazole-4-carboxamide <=> N-(5'-Phospho-D-1'-ribulosylformimino)-5-amino-1-(5''-phospho-D-ribosyl)-4-imidazolecarboxamide (R04640, EC 5.3.1.16). Catalysed by phosphoribosyl isomerase A: Francci3_3023.
5) N-(5'-Phospho-D-1'-ribulosylformimino)-5-amino-1-(5''-phospho-D-ribosyl)-4-imidazolecarboxamide => D-erythro-1-(Imidazol-4-yl)glycerol 3-phosphate. N-(5'-Phospho-D-1'-ribulosylformimino)-5-amino-1-(5''-phospho-D-ribosyl)-4-imidazolecarboxamide + L-Glutamine <=> D-erythro-1-(Imidazol-4-yl)glycerol 3-phosphate + 1-(5'-Phosphoribosyl)-5-amino-4-imidazolecarboxamide + L-Glutamate (R04558, EC 4.3.2.10). Catalysed by imidazole glycerol-phosphate synthase subunit HisF: Francci3_3022; imidazole glycerol-phosphate synthase subunit HisH: Francci3_3024.
6) D-erythro-1-(Imidazol-4-yl)glycerol 3-phosphate => 3-(Imidazol-4-yl)-2-oxopropyl phosphate. D-erythro-1-(Imidazol-4-yl)glycerol 3-phosphate <=> 3-(Imidazol-4-yl)-2-oxopropyl phosphate + H2O (R03457, EC 4.2.1.19). Catalysed by imidazoleglycerol-phosphate dehydratase: Francci3_3025.
7) 3-(Imidazol-4-yl)-2-oxopropyl phosphate <=> L-Histidinol phosphate. L-Histidinol phosphate + 2-Oxoglutarate <=> 3-(Imidazol-4-yl)-2-oxopropyl phosphate + L-Glutamate (R03243, EC 2.6.1.9). Catalysed by histidinol-phosphate aminotransferase: Francci3_1862, Francci3_3026.
8) L-Histidinol phosphate => L-Histidinol. L-Histidinol phosphate + H2O <=> L-Histidinol + Orthophosphate (R03013, EC 3.1.3.15). Catalysed by histidinol-phosphatase: Francci3_3773.
9) L-Histidinol => L-Histidinal. L-Histidinol + NAD+ <=> L-Histidinal + NADH + H+ (R03012, EC 1.1.1.23). Catalysed by histidinol dehydrogenase: Francci3_3027.
10) L-Histidinal => L-Histidine. L-Histidinal + H2O + NAD+ <=> L-Histidine + NADH + H+ (R01163, EC 1.1.1.23). Catalysed by histidinol dehydrogenase: Francci3_3027.

Ergothioneine biosynthesis, bacteria, histidine => ergothioneine (module M01062, complete in this genome):
1) L-Glutamate + L-Cysteine => gamma-L-Glutamyl-L-cysteine. ATP + L-Glutamate + L-Cysteine <=> ADP + Orthophosphate + gamma-L-Glutamyl-L-cysteine (R00894, EC 6.3.2.2). Catalysed by glutamate---cysteine ligase: Francci3_4511.
2) New starting compound: L-Histidine => Hercynine. L-Histidine + 3 S-Adenosyl-L-methionine + H+ <=> Hercynine + 3 S-Adenosyl-L-homocysteine (R01169, EC 2.1.1.44). Catalysed by L-histidine Nalpha-methyltransferase: Francci3_4514.
3) gamma-L-Glutamyl-L-cysteine + Hercynine => gamma-L-Glutamyl-S-(hercyn-2-yl)-L-cysteine S-oxide. Hercynine + gamma-L-Glutamyl-L-cysteine + Oxygen <=> gamma-L-Glutamyl-S-(hercyn-2-yl)-L-cysteine S-oxide + H2O (R11013, EC 1.14.99.50). Catalysed by gamma-glutamyl hercynylcysteine S-oxide synthase: Francci3_4512.
4) gamma-L-Glutamyl-S-(hercyn-2-yl)-L-cysteine S-oxide => S-(Hercyn-2-yl)-L-cysteine S-oxide. gamma-L-Glutamyl-S-(hercyn-2-yl)-L-cysteine S-oxide + H2O <=> S-(Hercyn-2-yl)-L-cysteine S-oxide + L-Glutamate (R11021, EC 3.5.1.118). Catalysed by gamma-glutamyl hercynylcysteine S-oxide hydrolase: Francci3_4513.
5) S-(Hercyn-2-yl)-L-cysteine S-oxide => Ergothioneine. S-(Hercyn-2-yl)-L-cysteine S-oxide + Reduced acceptor <=> Ergothioneine + Pyruvate + Ammonia + Acceptor (R11023, EC 4.4.1.36). Catalysed by hercynylcysteine S-oxide lyase: Francci3_1683.

Modules complete in this genome:
  Histidine biosynthesis, PRPP => histidine (M00026)
  Ergothioneine biosynthesis, bacteria, histidine => ergothioneine (M01062)
